MAPK signaling pathway - fly - Lemur catta (Ring-tailed lemur)
KEGG pathway lcat04013
Organism: Lemur catta (Ring-tailed lemur) (Eukaryotes > Animals > Mammals > Primates)
Projected from a reference pathway through KEGG orthologs, so not all of it need apply to this organism.
Class: Environmental Information Processing > Signal transduction

Interactions and regulation (reference wiring, genes placed by orthology):
* EGFR activates SHC1.
* SHC1 activates SOS1/SOS2.
* SOS1/SOS2 activates KRAS.
* KRAS activates BRAF.
* BRAF binds YWHAB/YWHAQ/YWHAZ.
* BRAF phosphorylates MAP2K1.
* MAP2K1 phosphorylates MAPK1/MAPK3.
* MAPK1/MAPK3 inhibits CIC, TLE3 group (TLE3, TLE7, TLE2, TLE6, TLE4, TLE1) and ETV7/ETV6 by phosphorylation.
* MAPK1/MAPK3 phosphorylates ETS1.
* ETS1 induces expression of PROX1.
* TLE3 group represses expression of NR2E1.
* CIC represses expression of NR2E1.
* ETV7/ETV6 represses expression of PROX1.
* RASA1 inhibits KRAS.
* ROS1 activates GRB2 and PTPN11.
* GRB2 activates SOS1/SOS2.
* PTPN11 activates GRB2.
* SPRY2 inhibits GRB2.
* SPRY2 activates RASA3.
* RASA3 inhibits KRAS.
* PPP2CB/PPP2CA/123633863 [PPP2C] dephosphorylates KSR2 and BRAF.
* KSR2 binds YWHAB/YWHAQ/YWHAZ.
* IPO7 activates MAPK1/MAPK3.
* XPO1 inhibits ETV7/ETV6.
* SIAH1 activates UBE2D3 group (UBE2D3, UBE2D2, UBE2D4, UBE2D1).
* FRK phosphorylates DOK2.
* SRC phosphorylates DOK2.
* TEC phosphorylates DOK2.
* RREB1 inhibits JUN.
* JUN induces expression of BMP4, PFN1 group (PFN1, PFN3, PFN2, PFN4) and DUSP10.
* DUSP10 inhibits MAPK9/MAPK10/MAPK8 by dephosphorylation.
* MAPK9/MAPK10/MAPK8 phosphorylates JUN.
* MAPK9/MAPK10/MAPK8 inhibits ETV7/ETV6 by phosphorylation.
* ETV7/ETV6 represses expression of BMP4, PFN1 group and DUSP10.
* RAC1 activates TNIK and MAP3K9.
* TNIK phosphorylates MAP3K9 and MAP3K7.
* TNIK binds TRAF6.
* TRAF6 binds MAP3K7.
* MAP3K7 phosphorylates MAP2K7 and MAP2K4.
* MAP2K4 phosphorylates MAPK9/MAPK10/MAPK8.
* MAP2K7 phosphorylates MAPK9/MAPK10/MAPK8.
* MAP3K9 phosphorylates MAP2K7.
* PPM1B inhibits MAP3K9 and MAP3K7 by dephosphorylation.
* STRN4/STRN/STRN3 binds MAPK9/MAPK10/MAPK8, MAP2K7 and JUN.
* CYLD activates TRAF6.
* TAB2 binds TRAF6 and MAP3K7.
* MAP3K4 phosphorylates MAP2K3.
* MAP2K3 phosphorylates MAPK14 group (MAPK14, MAPK13, MAPK12, MAPK11).
* MAPK14 group phosphorylates ATF2 and MEF2A.
* MAPK14 group indirectly induces expression of TBX2.
* ATF2 induces expression of DUOX2/DUOX1.
* MEF2A induces expression of SOD2.
* MAP3K5 phosphorylates MAP2K3.
* MAP3K7 phosphorylates MAP2K3.
* MAP3K9 phosphorylates MAP2K3.
* BMP4 activates BMPR1B.
* BMPR1B acts indirectly on MAPK14 group.

Genes:
* ETS1 (123640990): protein C-ets-1 isoform X1 [K02678]
* SOS1 (123636823): son of sevenless homolog 1 isoform X1 [K03099]
* SOS2 (123649468): son of sevenless homolog 2 [K03099]
* TRAF6 (123642600): TNF receptor-associated factor 6 [K03175; EC 2.3.2.27]
* ETV7 (123632876): transcription factor ETV7 isoform X1 [K03211]
* ETV6 (123640001): transcription factor ETV6 isoform X1 [K03211]
* RASA1 (123648443): ras GTPase-activating protein 1 isoform X1 [K04352]
* EGFR (123647442): epidermal growth factor receptor isoform X1 [K04361; EC 2.7.10.1]
* GRB2 (123650792): growth factor receptor-bound protein 2 [K04364]
* BRAF (123647642): serine/threonine-protein kinase B-raf isoform X1 [K04365; EC 2.7.11.1]
* MAP2K1 (123631625): dual specificity mitogen-activated protein kinase kinase 1 [K04368; EC 2.7.12.2]
* MAPK1 (123626228): mitogen-activated protein kinase 1 [K04371; EC 2.7.11.24]
* MAPK3 (123632778): mitogen-activated protein kinase 3 isoform X1 [K04371; EC 2.7.11.24]
* PPP2CB (123626658): serine/threonine-protein phosphatase 2A catalytic subunit beta isoform [K04382; EC 3.1.3.16]
* 123633863: serine/threonine-protein phosphatase 2A catalytic subunit beta isoform-like [K04382; EC 3.1.3.16]
* PPP2CA (123637775): serine/threonine-protein phosphatase 2A catalytic subunit alpha isoform [K04382; EC 3.1.3.16]
* RAC1 (123631548): ras-related C3 botulinum toxin substrate 1 [K04392]
* TAB2 (123633357): TGF-beta-activated kinase 1 and MAP3K7-binding protein 2 [K04404]
* MAP3K9 (123647333): mitogen-activated protein kinase kinase kinase 9 isoform X1 [K04417; EC 2.7.11.25]
* MAP3K5 (123633303): mitogen-activated protein kinase kinase kinase 5 isoform X1 [K04426; EC 2.7.11.25]
* MAP3K7 (123633076): mitogen-activated protein kinase kinase kinase 7 isoform X1 [K04427; EC 2.7.11.25]
* MAP3K4 (123633438): mitogen-activated protein kinase kinase kinase 4 isoform X1 [K04428; EC 2.7.11.25]
* MAP2K4 (123621224): dual specificity mitogen-activated protein kinase kinase 4 isoform X1 [K04430; EC 2.7.12.2]
* MAP2K7 (123635482): dual specificity mitogen-activated protein kinase kinase 7 isoform X1 [K04431; EC 2.7.12.2]
* MAP2K3 (123650554): dual specificity mitogen-activated protein kinase kinase 3 isoform X1 [K04432; EC 2.7.12.2]
* MAPK9 (123621799): mitogen-activated protein kinase 9 isoform X1 [K04440; EC 2.7.11.24]
* MAPK10 (123627295): mitogen-activated protein kinase 10 isoform X1 [K04440; EC 2.7.11.24]
* MAPK8 (123650465): mitogen-activated protein kinase 8 isoform X1 [K04440; EC 2.7.11.24]
* MAPK14 (123632869): mitogen-activated protein kinase 14 isoform X1 [K04441; EC 2.7.11.24]
* MAPK13 (123632871): mitogen-activated protein kinase 13 [K04441; EC 2.7.11.24]
* MAPK12 (123640770): mitogen-activated protein kinase 12 [K04441; EC 2.7.11.24]
* MAPK11 (123640771): mitogen-activated protein kinase 11 isoform X1 [K04441; EC 2.7.11.24]
* JUN (123635592): transcription factor AP-1 [K04448]
* ATF2 (123643408): cyclic AMP-dependent transcription factor ATF-2 isoform X1 [K04450]
* PPM1B (123636864): protein phosphatase 1B isoform X1 [K04461; EC 3.1.3.16]
* TLE3 (123623556): groucho [K04497]
* TLE7 (123625089): groucho [K04497]
* TLE2 (123633428): groucho [K04497]
* TLE6 (123633439): groucho [K04497]
* TLE4 (123646466): groucho [K04497]
* TLE1 (123646616): groucho [K04497]
* SIAH1 (123625363): E3 ubiquitin-protein ligase SIAH1 isoform X1 [K04506; EC 2.3.2.27]
* SOD2 (123633424): superoxide dismutase [Mn], mitochondrial [K04564; EC 1.15.1.1]
* BMP4 (123649038): bone morphogenetic protein 4 isoform X1 [K04662]
* ROS1 (123633201): proto-oncogene tyrosine-protein kinase ROS isoform X1 [K05088; EC 2.7.10.1]
* SRC (123622361): proto-oncogene tyrosine-protein kinase Src [K05704; EC 2.7.10.2]
* PFN1 (123621246): profilin-1 [K05759]
* PFN3 (123623456): profilin-3 [K05759]
* PFN2 (123630170): profilin-2 isoform X1 [K05759]
* PFN4 (123636664): profilin-4 [K05759]
* SHC1 (123634038): SHC-transforming protein 1 isoform X1 [K06279]
* UBE2D3 (123627209): ubiquitin-conjugating enzyme E2 D3 [K06689; EC 2.3.2.23]
* UBE2D2 (123637843): ubiquitin-conjugating enzyme E2 D2 isoform X1 [K06689; EC 2.3.2.23]
* UBE2D4 (123647365): LOW QUALITY PROTEIN: ubiquitin-conjugating enzyme E2 D4 [K06689; EC 2.3.2.23]
* UBE2D1 (123650215): ubiquitin-conjugating enzyme E2 D1 isoform X1 [K06689; EC 2.3.2.23]
* PTPN11 (123626029): tyrosine-protein phosphatase non-receptor type 11 isoform X1 [K07293; EC 3.1.3.48]
* TEC (123624818): tyrosine-protein kinase Tec [K07364; EC 2.7.10.2]
* KRAS (123639921): GTPase KRas [K07827]
* NR2E1 (123633132): nuclear receptor subfamily 2 group E member 1 [K08545]
* CYLD (123625491): ubiquitin carboxyl-terminal hydrolase CYLD isoform X1 [K08601; EC 3.4.19.12]
* TNIK (123630262): TRAF2 and NCK-interacting protein kinase isoform X1 [K08840; EC 2.7.11.1]
* FRK (123633183): tyrosine-protein kinase FRK [K08892; EC 2.7.10.2]
* MEF2A (123645175): myocyte-specific enhancer factor 2A isoform X1 [K09260]
* TBX2 (123620394): T-box transcription factor TBX2 [K10176]
* RASA3 (123648831): LOW QUALITY PROTEIN: ras GTPase-activating protein 3 [K12380]
* DUOX2 (123622110): LOW QUALITY PROTEIN: dual oxidase 2 [K13411; EC 1.6.3.1, 1.11.1.-]
* DUOX1 (123622143): dual oxidase 1 [K13411; EC 1.6.3.1, 1.11.1.-]
* BMPR1B (123627264): bone morphogenetic protein receptor type-1B [K13578; EC 2.7.11.30]
* XPO1 (123636948): exportin-1 isoform X1 [K14290]
* YWHAB (123622634): 14-3-3 protein beta/alpha [K16197]
* YWHAQ (123636586): 14-3-3 protein theta [K16197]
* YWHAZ (123644808): 14-3-3 protein zeta/delta [K16197]
* SPRY2 (123649119): protein sprouty homolog 2 [K17383]
* STRN4 (123623915): striatin 1/3/4 [K17608]
* STRN (123636793): striatin 1/3/4 [K17608]
* STRN3 (123650395): striatin 1/3/4 [K17608]
* KSR2 (123626146): kinase suppressor of Ras 2 [K18529; EC 2.7.11.1]
* RREB1 (123638209): ras-responsive element-binding protein 1 isoform X1 [K20210]
* PROX1 (123627084): prospero homeobox protein 1 isoform X1 [K20211]
* DUSP10 (123627492): dual specificity protein phosphatase 10 [K20216; EC 3.1.3.16, 3.1.3.48]
* IPO7 (123642420): importin-7 [K20223]
* CIC (123624042): LOW QUALITY PROTEIN: protein capicua homolog [K20225]
* DOK2 (123626406): docking protein 2 isoform X1 [K20234]
* SAMD10 (123622800): sterile alpha motif domain-containing protein 10/12 [K28209]
* SAMD12 (123644660): sterile alpha motif domain-containing protein 10/12 [K28209]
